Base excision repair - Phalaenopsis equestris
KEGG pathway peq03410
Organism: Phalaenopsis equestris (Eukaryotes > Plants > Monocots > Orchid family)
The steps and any description are KEGG's general ones. This genome's genes are matched to them by orthology.
Class: Genetic Information Processing > Replication and repair

Genes:
* 110018538: N-glycosylase/DNA lyase OGG1 [K03660; EC 3.2.2.-, 4.2.99.18]
* 110034746: N-glycosylase/DNA lyase OGG1-like [K03660; EC 3.2.2.-, 4.2.99.18]
* 110029558: putative DNA glycosylase At3g47830 isoform X1 [K10773; EC 3.2.2.-, 4.2.99.18]
* 110034730: putative DNA glycosylase At3g47830 [K10773; EC 3.2.2.-, 4.2.99.18]
* 110036671: endonuclease III homolog 1, chloroplastic-like isoform X1 [K10773; EC 3.2.2.-, 4.2.99.18]
* 110033890: uracil-DNA glycosylase, mitochondrial [K03648; EC 3.2.2.27]
* 110027539: adenine DNA glycosylase [K03575; EC 3.2.2.31]
* 110022567: DNA-3-methyladenine glycosylase [K03652; EC 3.2.2.21]
* 110019085: polynucleotide 3'-phosphatase ZDP isoform X1 [K08073; EC 3.1.3.32, 2.7.1.78]
* 110030980: tyrosyl-DNA phosphodiesterase 1 isoform X1 [K10862; EC 3.1.4.-]
* 110024086: DNA polymerase lambda [K03512; EC 2.7.7.7, 4.2.99.-]
* 110032047: poly [ADP-ribose] polymerase 1 [K24070; EC 2.4.2.30]
* 110038260: poly [ADP-ribose] polymerase 2-A [K28005; EC 2.4.2.30]
* 110026978: poly(ADP-ribose) glycohydrolase 1-like isoform X1 [K07759; EC 3.2.1.143]
* 110028380: transcription factor bHLH140 isoform X1 [K10863; EC 3.6.1.70, 3.6.1.71, 3.6.1.72]
* 110025996: DNA-repair protein XRCC1 isoform X1 [K10803]
* 110029897: DNA polymerase delta catalytic subunit [K02327; EC 2.7.7.7]
* 110036427: DNA polymerase delta small subunit isoform X1 [K02328]
* 110029662: LOW QUALITY PROTEIN: DNA polymerase delta subunit 3 [K03504]
* 110029778: DNA polymerase delta subunit 4 [K03505]
* 110028602: LOW QUALITY PROTEIN: DNA polymerase epsilon catalytic subunit A-like [K02324; EC 2.7.7.7]
* 110029190: DNA polymerase epsilon subunit B [K02325; EC 2.7.7.7]
* 110038803: DNA polymerase epsilon subunit 3 isoform X1 [K02326; EC 2.7.7.7]
* 110030415: proliferating cell nuclear antigen-like [K04802]
* 110032596: proliferating cell nuclear antigen [K04802]
* 110034882: proliferating cell nuclear antigen [K04802]
* 110037864: proliferating cell nuclear antigen-like [K04802]
* 110020473: replication factor C subunit 1 [K10754]
* 110017909: replication factor C subunit 2 [K10755]
* 110039512: replication factor C subunit 2 [K10755]
* 110029184: replication factor C subunit 3 [K10756]
* 110038883: replication factor C subunit 3 [K10756]
* 110019936: flap endonuclease 1 isoform X1 [K04799; EC 3.1.-.-]
* 110027217: DNA ligase 1 isoform X1 [K10747; EC 6.5.1.1, 6.5.1.6, 6.5.1.7]
* 110024040: formamidopyrimidine-DNA glycosylase isoform X1 [K10563; EC 3.2.2.23, 4.2.99.18]
* 110018825: DNA-3-methyladenine glycosylase 1-like [K01247; EC 3.2.2.21]
* 110029738: probable DNA-3-methyladenine glycosylase 2 [K01247; EC 3.2.2.21]
* 110020221: uncharacterized protein LOC110020221 [K01246; EC 3.2.2.20]
* 110029248: uncharacterized protein LOC110029248 [K01246; EC 3.2.2.20]
* 110032912: uncharacterized protein LOC110032912 [K01246; EC 3.2.2.20]
* 110039407: uncharacterized protein LOC110039407 [K01246; EC 3.2.2.20]
* 110039577: DNA-(apurinic or apyrimidinic site) lyase, chloroplastic [K01142; EC 3.1.11.2]
* 110036482: DNA polymerase I A, chloroplastic/mitochondrial-like [K02335; EC 2.7.7.7]
